Organism: Carica papaya
Source: MapMan bin assignment (PLAZA 5.0)

Genes assigned to this bin (3):
- Cpa.g.sc2.174
- Cpa.g.sc282.5
- Cpa.g.sc3.500

MapMan bin: Protein biosynthesis > ribosome biogenesis > small ribosomal subunit (SSU) > SSU proteome > component RPS7
Identifier: 17.1.3.1.8
Parent bin: Protein biosynthesis > ribosome biogenesis > small ribosomal subunit (SSU) > SSU proteome
